Isopentenyl diphosphate biosynthesis via DXP pathway in Muricoccus pecuniae

Class: Isoprenoid biosynthesis. Proteins placed by automatic annotation (unreviewed entries).

Sub-pathway: isopentenyl diphosphate from 1-deoxy-D-xylulose 5-phosphate
Step 1 of 6: 1-deoxy-D-xylulose-5-phosphate reductoisomerase (EC 1.1.1.267). Genes: dxr (FHS87_001475, A0A840XZY8)
  2-C-methyl-D-erythritol 4-phosphate + NADP(+) = 1-deoxy-D-xylulose 5-phosphate + NADPH + H(+) [RHEA:13717]
Step 3 of 6: 4-(cytidine 5'-diphospho)-2-C-methyl-D-erythritol kinase (EC 2.7.1.148). Genes: ispE (FHS87_004371, A0A840YIH3)
  4-CDP-2-C-methyl-D-erythritol + ATP = 4-CDP-2-C-methyl-D-erythritol 2-phosphate + ADP + H(+) [RHEA:18437]
Step 4 of 6: 2-C-methyl-D-erythritol 2,4-cyclodiphosphate synthase (EC 4.6.1.12); 2-C-methyl-D-erythritol 4-phosphate cytidylyltransferase (EC 2.7.7.60). Genes: ispDF (FHS87_003942, A0A840YMI6)
  4-CDP-2-C-methyl-D-erythritol 2-phosphate = 2-C-methyl-D-erythritol 2,4-cyclic diphosphate + CMP [RHEA:23864]
  2-C-methyl-D-erythritol 4-phosphate + CTP + H(+) = 4-CDP-2-C-methyl-D-erythritol + diphosphate [RHEA:13429]
Step 5 of 6: (E)-4-hydroxy-3-methylbut-2-enyl-diphosphate synthase (flavodoxin) (EC 1.17.7.3). Genes: ispG (FHS87_001991, A0A840YCW7)
  (2E)-4-hydroxy-3-methylbut-2-enyl diphosphate + oxidized [flavodoxin] + H2O + 2 H(+) = 2-C-methyl-D-erythritol 2,4-cyclic diphosphate + reduced [flavodoxin] [RHEA:43604]
Step 6 of 6: 4-hydroxy-3-methylbut-2-enyl diphosphate reductase (EC 1.17.7.4). Genes: ispH (FHS87_002721, A0A840Y7C8)
  isopentenyl diphosphate + 2 oxidized [2Fe-2S]-[ferredoxin] + H2O = (2E)-4-hydroxy-3-methylbut-2-enyl diphosphate + 2 reduced [2Fe-2S]-[ferredoxin] + 2 H(+) [RHEA:24488]
  dimethylallyl diphosphate + 2 oxidized [2Fe-2S]-[ferredoxin] + H2O = (2E)-4-hydroxy-3-methylbut-2-enyl diphosphate + 2 reduced [2Fe-2S]-[ferredoxin] + 2 H(+) [RHEA:24825]
Step 6 of 6: 4-hydroxy-3-methylbut-2-enyl diphosphate reductase (EC 1.17.7.4). Genes: ispH (FHS87_000314, A0A840YEJ7)
  dimethylallyl diphosphate + 2 oxidized [2Fe-2S]-[ferredoxin] + H2O = (2E)-4-hydroxy-3-methylbut-2-enyl diphosphate + 2 reduced [2Fe-2S]-[ferredoxin] + 2 H(+) [RHEA:24825]
  isopentenyl diphosphate + 2 oxidized [2Fe-2S]-[ferredoxin] + H2O = (2E)-4-hydroxy-3-methylbut-2-enyl diphosphate + 2 reduced [2Fe-2S]-[ferredoxin] + 2 H(+) [RHEA:24488]
